Organism: Triticum aestivum

Inferred computationally, by protein orthology, from the curated rice pathway; names of forms and residue numbers follow that pathway's proteins.

Steps (the source gives no order):

1. Aromatic-L-amino-acid decarboxylase
Reaction: L-Trp → CO2 + tryptamine
Location: cytosol
Enzyme or catalyst: Tryptophan decarboxylase, aromatic-L-amino-acid decarboxylase activity (EC 4.1.1.28)
Where:
  L-Trp = L-tryptophan zwitterion
  Tryptophan decarboxylase = any of Homologues of Tryptophan decarboxylase (LOC_OS05G43510.1), Homologues of Tryptophan decarboxylase (LOC_OS01G56380.1), Homologues of Tryptophan decarboxylase (LOC_OS10G26110.1), Homologues of Tryptophan decarboxylase (LOC_OS08G04540.1), Homologues of Tryptophan decarboxylase (LOC_OS07G25590.1)
  Homologues of Tryptophan decarboxylase (LOC_OS05G43510.1) = any of LOC123172606, LOC123170831, LOC123095926
  Homologues of Tryptophan decarboxylase (LOC_OS01G56380.1) = any of LOC123163068, LOC123039698, LOC123058625, TraesCS4D02G359400, LOC123079307, LOC123176496, LOC123073828, LOC123065731
  Homologues of Tryptophan decarboxylase (LOC_OS10G26110.1) = any of LOC123067684, LOC123075096, LOC123133131, LOC123039787, LOC123170723, LOC123140705, LOC123066046, LOC123076403, LOC123050141, LOC123058891
  Homologues of Tryptophan decarboxylase (LOC_OS08G04540.1) = any of LOC123050388, LOC123083250, LOC123164297, TraesCSU02G249900, LOC123082934, LOC123042445, TraesCS4B02G385700, LOC123100821, LOC123168788, TraesCS3D02G019200, TraesCS4B02G396200, LOC123086460, LOC123152529, LOC123083251, LOC123186365, LOC123101854, LOC123086471, TraesCS7D02G383600, LOC123042444, LOC123152136, TraesCS6A02G388400, TraesCS3B02G016900, LOC123152137, LOC123169195, TraesCS4B02G384600, LOC123165942, LOC123186363, LOC123186364, LOC123050389
  Homologues of Tryptophan decarboxylase (LOC_OS07G25590.1) = any of TraesCS3B02G440400, LOC123111194, TraesCS3A02G410800, TraesCS5A02G131000, LOC123120269
Leads on, in another pathway, to: Strictosidine synthase; tryptamine+H2O+O2->ammonia+indole acetaldehyde+H2O2; tryptamine+O2+NADPH->N-hydroxyl-tryptamine+H2O+NADP+

2. serotonin+caffeoyl-CoA->H++caffeoylserotonin+coenzyme A
Reaction: 5HT + caffeoyl-CoA → H+ + caffeoylserotonin + CoA-SH
Location: cytosol
Enzyme or catalyst: Homologues of Serotonin N-hydroxycinnamoyltransferase (LOC_OS03G05710.1), hydroxycinnamoyltransferase activity
Where:
  5HT = serotonin(1+)
  CoA-SH = coenzyme A(4-)
  Homologues of Serotonin N-hydroxycinnamoyltransferase (LOC_OS03G05710.1) = any of TraesCS4B02G317700, LOC123087845, TraesCS4D02G314300

3. feruloyl-CoA+serotonin->H++feruloylserotonin+coenzyme A
Reaction: feruloyl-CoA + 5HT → H+ + feruloylserotonin + CoA-SH
Location: cytosol
Where:
  feruloyl-CoA = trans-feruloyl-CoA

4. 4-coumaroyl-CoA+serotonin->H++p-coumaroylserotonin+coenzyme A
Reaction: 4-coumaroyl-CoA + 5HT → H+ + p-coumaroylserotonin + CoA-SH
Location: cytosol

5. serotonin+(E)-cinnamoyl-CoA->H++cinnamoylserotonin+coenzyme A
Reaction: 5HT + (E)-cinnamoyl-CoA → H+ + cinnamoylserotonin + CoA-SH
Location: cytosol

Genes (58): LOC123039698, LOC123039787, LOC123042444, LOC123042445, LOC123050141, LOC123050388, LOC123050389, LOC123058625, LOC123058891, LOC123065731, LOC123066046, LOC123067684, LOC123073828, LOC123075096, LOC123076403, LOC123079307, LOC123082934, LOC123083250, LOC123083251, LOC123086460, LOC123086471, LOC123087845, LOC123095926, LOC123100821, LOC123101854, LOC123111194, LOC123120269, LOC123133131, LOC123140705, LOC123152136, LOC123152137, LOC123152529, LOC123163068, LOC123164297, LOC123165942, LOC123168788, LOC123169195, LOC123170723, LOC123170831, LOC123172606, LOC123176496, LOC123186363, LOC123186364, LOC123186365, TraesCS3A02G410800, TraesCS3B02G016900, TraesCS3B02G440400, TraesCS3D02G019200, TraesCS4B02G317700, TraesCS4B02G384600, TraesCS4B02G385700, TraesCS4B02G396200, TraesCS4D02G314300, TraesCS4D02G359400, TraesCS5A02G131000, TraesCS6A02G388400, TraesCS7D02G383600, TraesCSU02G249900

Pathway: Hydroxycinnamic acid serotonin amides biosynthesis
Plant Reactome R-TAE-1119344; GO: obsolete serotonin biosynthetic process from L-tryptophan (GO:0006587)

Parent pathway: Secondary metabolism